Pyruvate metabolism in Thioalkalivibrio versutus D301
Subsystem of EMBL GEMs Thioalkalivibrio versutus D301, a genome-scale metabolic model of Thioalkalivibrio versutus D301. It holds 4 reactions and 5 genes.
The model file names no subsystems; reactions are grouped by the subsystem or pathway that their identifiers have in BiGG, VMH, KEGG or MetaCyc, so a group may be only a fragment of its pathway.

reaction | equation | compartment | EC | gene rule | PMID
Acetyl-CoA synthetase | Acetate + ATP + CoA → Acetyl-CoA + AMP + Diphosphate | cytosol | 6.2.1.1 | WP_047250870.1 or WP_047251649.1 | -
Alcohol dehydrogenase (ethanol) | Ethanol + NAD+ ⇌ Acetaldehyde + H+ + NADH | cytosol | 1.1.1.71 | WP_047251388.1 | -
D-lactate dehydrogenase | D-Lactate + NAD+ ⇌ H+ + NADH + Pyruvate | cytosol | 1.1.1.28 | WP_047251809.1 | -
Oxaloacetate decarboxylase | H+ + Oxaloacetate → CO2 + Pyruvate | cytosol | 4.1.1.3 | WP_047251362.1 | -

Genes: WP_047250870.1, WP_047251649.1, WP_047251388.1, WP_047251809.1, WP_047251362.1